Chromatin organisation > nucleosome remodeling > SWI/SNF chromatin remodeling complexes > core modules > ATPase component SYD/BRM/MINU
Elaeis guineensis, MapMan bin assignment (PLAZA 5.0)

Identifier: 12.4.1.1.1
Parent bin: Chromatin organisation > nucleosome remodeling > SWI/SNF chromatin remodeling complexes > core modules

Genes assigned to this bin (5):
p5.00_sc00004_p0359, p5.00_sc00010_p0182, p5.00_sc00085_p0016, p5.00_sc00193_p0020, p5.00_sc00339_p0008
